Aromatic Compound degradation in Moorella thermoacetica ATCC 39073
Subsystem of EMBL GEMs Moorella thermoacetica ATCC 39073, a genome-scale metabolic model of Moorella thermoacetica ATCC 39073. It holds 3 reactions and 3 genes.
The model file names no subsystems; reactions are grouped by the subsystem or pathway that their identifiers have in BiGG, VMH, KEGG or MetaCyc, so a group may be only a fragment of its pathway.

1. 4-hydroxybenzoate--coenzyme A ligase (BCOALIG2), EC 6.2.1.27
   4-Hydroxybenzoate + ATP + CoA -> AMP + Diphosphate + 4 hydroxybenoyl CoA  (cytosol)

2. 4-hydroxybenzoylCoA reducatse (4HBZR)
   6 H+ + 4 hydroxybenoyl CoA + Ferredoxin (reduced form 4:2) -> H2O + Benzoyl-CoA + Ferredoxin (oxidized form 4:2)  (cytosol)
   Genes: YP_430082.1 and YP_430797.1 and YP_430802.1

3. Succinyl:benzoate CoA transferase (SUCBZT1)
   4 H+ + Succinyl-CoA + Benzoate <-> Succinate + Benzoyl-CoA  (cytosol)